Organism: Trichoderma virens Gv29-8. Proteins placed by automatic annotation (unreviewed entries).

Member: molybdopterin synthase sulfurtransferase (EC 2.8.1.11); molybdopterin-synthase adenylyltransferase (EC 2.7.7.80). Genes: uba4 (TRIVIDRAFT_67305, G9N5Q1)
  [molybdopterin-synthase sulfur-carrier protein]-C-terminal Gly-Gly-AMP + S-sulfanyl-L-cysteinyl-[cysteine desulfurase] + AH2 = [molybdopterin-synthase sulfur-carrier protein]-C-terminal-Gly-aminoethanethioate + L-cysteinyl-[cysteine desulfurase] + A + AMP + 2 H(+) [RHEA:48612]
  [molybdopterin-synthase sulfur-carrier protein]-C-terminal Gly-Gly + ATP + H(+) = [molybdopterin-synthase sulfur-carrier protein]-C-terminal Gly-Gly-AMP + diphosphate [RHEA:43616]
Member: tRNA carboxymethyluridine synthase (EC 2.3.1.311). Genes: TRIVIDRAFT_46168 (G9N1G8)
  uridine(34) in tRNA + acetyl-CoA + S-adenosyl-L-methionine + H2O = 5-(carboxymethyl)uridine(34) in tRNA + 5'-deoxyadenosine + L-methionine + CoA + 2 H(+) [RHEA:61020]
Other members. Genes: URM1 (TRIVIDRAFT_63022, G9MDW1), TRIVIDRAFT_34661 (G9MDW2), TRIVIDRAFT_35425 (G9MH71), NCS6 (TRIVIDRAFT_37830, G9MP80), TRIVIDRAFT_130077 (G9MQS2), NCS2 (TRIVIDRAFT_52093, G9MWE0), TRIVIDRAFT_43582 (G9N338), TRIVIDRAFT_163492 (G9NAE3)

Pathway: 5-methoxycarbonylmethyl-2-thiouridine-tRNA biosynthesis (trna modification) in Trichoderma virens Gv29-8.
